Organism: Lolium perenne
Source: MapMan bin assignment (PLAZA 5.0)

Genes assigned to this bin (1):
- V3.Lp_chr4_0G5568

MapMan bin: Protein homeostasis > autophagy > phagophore expansion > ATG12-ATG5-ATG16 conjugation system > regulatory factor (ATG16)
Identifier: 19.3.3.3.3
Parent bin: Protein homeostasis > autophagy > phagophore expansion > ATG12-ATG5-ATG16 conjugation system
